Metabolic network rhea_EMENI of Emericella nidulans (strain FGSC A4 / ATCC 38163 / CBS 112.46 / NRRL 194 / M139) (Aspergillus nidulans): one group of reactions.

- alpha-L-fucosidase: alpha-L-fucose + an alcohol <=> an alpha-L-fucoside + H2O [generic compartment 1]. Genes: AN8149
- galacturonan 1,4-alpha-galacturonidase: [(1->4)-alpha-D-galacturonosyl](n) + H2O <=> [(1->4)-alpha-D-galacturonosyl](n-1) + alpha-D-galacturonate [generic compartment 1]. Genes: AN8761 or AN9045 or pgxB
- alpha-glucuronidase: D-glucuronate + an alcohol <=> an alpha-D-glucuronoside + H2O [generic compartment 1]. Genes: aguA
- mannosyl-oligosaccharide 1,2-alpha-mannosidase: N(4)-(alpha-D-Man-(1->2)-alpha-D-Man-(1->2)-alpha-D-Man-(1->3)-[alpha-D-Man-(1->2)-alpha-D-Man-(1->3)-[alpha-D-Man-(1->2)-alpha-D-Man-(1->6)]-alpha-D-Man-(1->6)]-beta-D-Man-(1->4)-beta-D-GlcNAc-(1->4)-beta-D-GlcNAc)-L-asparaginyl-[protein] (N-glucan mannose isomer 9A1,2,3B1,2,3) + 4 H2O <=> N(4)-(alpha-D-Man-(1->3)-[alpha-D-Man-(1->3)-[alpha-D-Man-(1->6)]-alpha-D-Man-(1->6)]-beta-D-Man-(1->4)-beta-D-GlcNAc-(1->4)-beta-D-GlcNAc)-L-asparaginyl-[protein] (N-glucan mannose isomer 5A1,2) + 4 beta-D-mannose [generic compartment 1]. Genes: AN0787
- mannosyl-oligosaccharide 1,2-alpha-mannosidase: N(4)-(alpha-D-Man-(1->2)-alpha-D-Man-(1->2)-alpha-D-Man-(1->3)-[alpha-D-Man-(1->3)-[alpha-D-Man-(1->2)-alpha-D-Man-(1->6)]-alpha-D-Man-(1->6)]-beta-D-Man-(1->4)-beta-D-GlcNAc-(1->4)-beta-D-GlcNAc)-L-asparaginyl-[protein] (N-glucan mannose isomer 8A1,2,3B1,3) + 3 H2O <=> N(4)-(alpha-D-Man-(1->3)-[alpha-D-Man-(1->3)-[alpha-D-Man-(1->6)]-alpha-D-Man-(1->6)]-beta-D-Man-(1->4)-beta-D-GlcNAc-(1->4)-beta-D-GlcNAc)-L-asparaginyl-[protein] (N-glucan mannose isomer 5A1,2) + 3 beta-D-mannose [generic compartment 1]. Genes: AN0787
- alpha,alpha-trehalase: alpha-D-glucose + beta-D-glucose <=> alpha,alpha-trehalose + H2O [generic compartment 1]. Genes: treA or AN5635

Group: Hydrolases: glycosylases (EC 3.2)
